ammonium transport

Organism: Aquilegia coerulea
Source: AcoeruleaCyc enzyme list, placed on PMN pathways by enzyme name (computationally predicted pathway/genome database)

Reactions in order:
1. ammonium [out] => ammonium [in] (RXN-9615)
   enzyme: ammonium transporter, encoded by Aqcoe5G277600, Aqcoe2G087500, Aqcoe5G045700, Aqcoe2G355000, Aqcoe5G045800, Aqcoe6G226500, Aqcoe7G215200

Genes (7): Aqcoe5G277600, Aqcoe2G087500, Aqcoe5G045700, Aqcoe2G355000, Aqcoe5G045800, Aqcoe6G226500, Aqcoe7G215200

Identifier: PWY-5986
Pathway class: Nitrogen Compound Metabolism; Transport
Evidence in the reference record: experimental
References: PMID 17026539

Summary (from the reference record of this pathway):
Ammonium transport is necessary to transport ammonium from the soil into the root plasma. They play a role in making available ammonium for several metabolic processes, like the conversion of glycine to serine in the photorespiratory nitrogen cycle, deamination of pheylalanine, and degradation of amino acids. The protonated form of ammonium is the one that is available from the soil. It is common in the cytosol, mitochondria, vacoules and in the phloem and xylem of plants. Physiological studies have shown that there are two types of ammonium transporters, HAT and LAT i.e high and low affinity transporters in plants [PMID 1261225]. The expression of these transporters in shoots and roots indicate that they could be involved in intracellular transport within the plant in addition to transporting ammonium from the soil across the root plasma membrane [PMID 14701935]. These are transmembrane proteins belonging to ammonium transporter/methylamine permease/rhesus (AMT/MEP/Rh) protein family, present in all organisms [PMID 17026539].
